MapMan bin: Protein biosynthesis > mRNA quality control > NGD No-Go Decay > Ribosome-associated Quality Control (RQC) complex > E3 ubiquitin ligase component LTN1
Species: Aquilegia oxysepala
Database: MapMan bin assignment (PLAZA 5.0)
Identifier: 17.3.3.2.1
Parent bin: Protein biosynthesis > mRNA quality control > NGD No-Go Decay > Ribosome-associated Quality Control (RQC) complex

Genes assigned to this bin (1):
- Aqoxy4G02167
